PRSS27: predicted functional interactions
Reactome functional interaction network. Organism: Homo sapiens.

- PRSS27 has a predicted functional interaction (classifier score) with PRSS36 (0.93), PRSS53 (0.93), RHBDL2 (0.90), TMPRSS11B (0.94), TMPRSS11E (0.94), TMPRSS4 (0.89), TMPRSS5 (0.89), TMPRSS7 (0.93), TMPRSS9 (0.93), TPSG1 (0.96).